Organism: Aquilegia oxysepala
Source: MapMan bin assignment (PLAZA 5.0)

Subgroup 1 (4):
Aqoxy1G01436, Aqoxy7G03692, Aqoxy1G01437, Aqoxy7G03698

Subgroup 2 (1):
Aqoxy7G00488

Subgroup 3 (2):
Aqoxy6G00015, Aqoxy6G01938

Subgroup 4 (1):
Aqoxy7G01235

Subgroup 5 (1):
Aqoxy2G02874

MapMan bin: Lipid metabolism > lipid degradation > phospholipase activities > phospholipase D activities
Identifier: 5.7.2.4
Parent bin: Lipid metabolism > lipid degradation > phospholipase activities
Child terms with annotated genes: Lipid metabolism > lipid degradation > phospholipase activities > phospholipase D activities > phospholipase D (PLD-alpha) (4); Lipid metabolism > lipid degradation > phospholipase activities > phospholipase D activities > phospholipase D (PLD-beta/gamma) (1); Lipid metabolism > lipid degradation > phospholipase activities > phospholipase D activities > phospholipase D (PLD-delta) (2); Lipid metabolism > lipid degradation > phospholipase activities > phospholipase D activities > phospholipase D (PLD-epsilon) (1); Lipid metabolism > lipid degradation > phospholipase activities > phospholipase D activities > phospholipase D (PLD-zeta) (1)
